Organism: Setaria italica. Proteins placed by automatic annotation (unreviewed entries).

Sub-pathway: L-valine from pyruvate
Step 1 of 4: acetolactate synthase (EC 2.2.1.6). Genes: LOC101778558 (K3YYT9)
  2 pyruvate + H(+) = (2S)-2-acetolactate + CO2 [RHEA:25249]
Step 2 of 4: ketol-acid reductoisomerase (NADP(+)) (EC 1.1.1.86); ketol-acid reductoisomerase [NAD(P)(+)] (EC 1.1.1.383). Genes: LOC101766659 (K3XFT3), LOC101781570 (K3Z4R0)
  (2R)-2,3-dihydroxy-3-methylbutanoate + NADP(+) = (2S)-2-acetolactate + NADPH + H(+) [RHEA:22068]
  (2R,3R)-2,3-dihydroxy-3-methylpentanoate + NADP(+) = (S)-2-ethyl-2-hydroxy-3-oxobutanoate + NADPH + H(+) [RHEA:13493]
Step 3 of 4: dihydroxy-acid dehydratase (EC 4.2.1.9). Genes: LOC101783283 (K3YGU0)
  (2R,3R)-2,3-dihydroxy-3-methylpentanoate = (S)-3-methyl-2-oxopentanoate + H2O [RHEA:27694]
  (2R)-2,3-dihydroxy-3-methylbutanoate = 3-methyl-2-oxobutanoate + H2O [RHEA:24809]

Not placed at a step:
Other members. Genes: LOC101771128 (K3YS02), LOC101781570 (K3Z5S1), SETIT_026543mg (K3ZIZ0)

Pathway: L-valine biosynthesis (amino-acid biosynthesis) in Setaria italica.
